L-leucine biosynthesis in Nonlabens ponticola

Class: Amino-acid biosynthesis. Proteins placed by automatic annotation (unreviewed entries).

Sub-pathway: L-leucine from 3-methyl-2-oxobutanoate
Step 4 of 4: branched-chain-amino-acid transaminase (EC 2.6.1.42). Genes: EJ995_09870 (A0A3S9MZ46)
  L-valine + 2-oxoglutarate = 3-methyl-2-oxobutanoate + L-glutamate [RHEA:24813]
  L-isoleucine + 2-oxoglutarate = (S)-3-methyl-2-oxopentanoate + L-glutamate [RHEA:24801]
  L-leucine + 2-oxoglutarate = 4-methyl-2-oxopentanoate + L-glutamate [RHEA:18321]
